Aminobenzoate degradation - Chitinophaga agri
KEGG pathway chih00627
Organism: Chitinophaga agri (Prokaryotes > Bacteria > Bacteroidota > Chitinophaga)
The steps and any description are KEGG's general ones. This genome's genes are matched to them by orthology.
Class: Metabolism > Xenobiotics biodegradation and metabolism

## Reactions
  Benzoyl phosphate => Benzoate. Benzoyl phosphate + H2O <=> Benzoate + Orthophosphate (R01421, EC 3.6.1.7). Catalysed by acylphosphatase: GWR21_10780.
  4-Hydroxyphenylglyoxylate => 4-Hydroxybenzaldehyde. 4-Hydroxyphenylglyoxylate <=> 4-Hydroxybenzaldehyde + CO2 (R02672, EC 4.1.1.7). Catalysed by benzoylformate decarboxylase: GWR21_05615.
  alpha-Oxo-benzeneacetic acid => Benzaldehyde. alpha-Oxo-benzeneacetic acid <=> Benzaldehyde + CO2 (R01764, EC 4.1.1.7). Catalysed by benzoylformate decarboxylase: GWR21_05615.
  Phenol => 4-Hydroxybenzoate. 4-Hydroxybenzoate <=> Phenol + CO2 (R01238, EC 4.1.1.61). Catalysed by flavin prenyltransferase: GWR21_26975.
  Crotonoyl-CoA => (S)-3-Hydroxybutanoyl-CoA. (S)-3-Hydroxybutanoyl-CoA <=> Crotonoyl-CoA + H2O (R03026, EC 4.2.1.17). Catalysed by enoyl-CoA hydratase: GWR21_11250.
